Acetyl-CoA biosynthesis in Paenibacillus rhizophilus

Class: Metabolic intermediate biosynthesis. Proteins placed by automatic annotation (unreviewed entries).

Sub-pathway: acetyl-CoA from acetate
Step 1 of 2: acetate kinase (EC 2.7.2.1). Genes: ackA (EH198_00660, A0A3N9PCL2)
  acetate + ATP = acetyl phosphate + ADP [RHEA:11352]
